Transport, Outer Membrane in Bacillus ligniniphilus L1
Subsystem of EMBL GEMs Bacillus ligniniphilus L1, a genome-scale metabolic model of Bacillus ligniniphilus L1. It holds 19 reactions and 2 genes.
The model file names no subsystems; reactions are grouped by the subsystem or pathway that their identifiers have in BiGG, VMH, KEGG or MetaCyc, so a group may be only a fragment of its pathway.

reaction | equation | compartment | EC | gene rule | PMID
Ketogluconate transport via diffusion  extracellular to periplasm | 2-Dehydro-D-gluconate [extracellular space] ⇌ 2-Dehydro-D-gluconate [periplasm] | several | - | - | -
3,4DHBZt2 | 3,4-Dihydroxybenzoate [extracellular space] ⇌ 3,4-Dihydroxybenzoate [periplasm] | several | - | - | -
3-methylbutanoic acid transport via diffusion (extracellular to periplasm) | 3-Methylbutanoic acid [extracellular space] ⇌ 3-Methylbutanoic acid [periplasm] | several | - | WP_017729308.1 or WP_026104905.1 | -
4-hydroxybenzaldehyde transport via diffusion (extracellular to periplasm) | 4-Hydroxybenzaldehyde [extracellular space] ⇌ 4-Hydroxybenzaldehyde [periplasm] | several | - | WP_017729308.1 or WP_026104905.1 | -
Butanol transport via diffusion (extracellular to periplasm) | Butanol [extracellular space] ⇌ Butanol [periplasm] | several | - | WP_017729308.1 or WP_026104905.1 | -
Benzyl alcohol transport via diffusion (extraorganism to periplasm) | Benzyl alcohol [periplasm] ⇌ Benzyl alcohol [extracellular space] | several | - | WP_017729308.1 or WP_026104905.1 | -
Catechol transport via diffusion  extracellular to periplasm | Catechol [extracellular space] ⇌ Catechol [periplasm] | several | - | - | -
Cromate transport via diffusion (extracellular to periplasm) | Chromate [extracellular space] ⇌ Chromate [periplasm] | several | - | WP_017729308.1 or WP_026104905.1 | -
Fatty acid (dodecanoate) transport via facilitated irreversible diffusion (extracellular to periplasm) | Dodecanoate (n-C12:0) [extracellular space] → Dodecanoate (n-C12:0) [periplasm] | several | - | - | -
Guanine transport via diffusion (extracellular to periplasm) | Guanine [extracellular space] ⇌ Guanine [periplasm] | several | - | WP_017729308.1 or WP_026104905.1 | -
Hexadecanoate transport via facilitated irreversible diffusion (extracellular to periplasm) | Hexadecanoate (n-C16:0) [extracellular space] → Hexadecanoate (n-C16:0) [periplasm] | several | - | - | -
Hexadecenoate transport via facilitated irreversible diffusion (extracellular to periplasm) | Hexadecenoate (n-C16:1) [extracellular space] → Hexadecenoate (n-C16:1) [periplasm] | several | - | - | -
4-hydroxyphenylacetate transport via diffusion (extracellular to periplasm) | 4-Hydroxyphenylacetate [extracellular space] ⇌ 4-Hydroxyphenylacetate [periplasm] | several | - | - | -
Octadecanoate transport via facilitated irreversible diffusion (extracellular to periplasm) | Octadecanoate (n-C18:0) [extracellular space] → Octadecanoate (n-C18:0) [periplasm] | several | - | - | -
Oxalate:Formate antiporter (extracellular to periplasm) | Oxalate [extracellular space] ⇌ Oxalate [periplasm] | several | - | WP_017729308.1 or WP_026104905.1 | -
Protoheme transport irreversible out via diffusion (periplasm to extracellular) | Protoheme [periplasm] → Protoheme [extracellular space] | several | - | - | -
P Xylt1 | P-methyltoluene [extracellular space] ⇌ P-methyltoluene [periplasm] | several | - | - | -
Tetradecanoate transport via facilitated irreversible diffusion (extracellular to periplasm) | Tetradecanoate (n-C14:0) [extracellular space] → Tetradecanoate (n-C14:0) [periplasm] | several | - | - | -
Tetradecenoate transport via facilitated irreversible diffusion (extracellular to periplasm) | Tetradecenoate (n-C14:1) [extracellular space] → Tetradecenoate (n-C14:1) [periplasm] | several | - | - | -